A KEGG organism pathway
Organism: Escherichia fergusonii (Prokaryotes > Bacteria > Enterobacteria > Escherichia)
Genes are placed on KEGG's reference pathway by orthology. The organism may not use every step.

## Interactions and regulation
- Sulfate/Thiosulfate is linked to the complex of cysA + cysW + cysU + cysP (relation type not given).
- Orthophosphate is linked to the complex of pstB + pstA + pstC + pstS (relation type not given).
- L-Lysine/L-Arginine/L-Ornithine is linked to the complex of argT + hisQ + hisM + hisP (relation type not given).
- L-Glutamine is linked to the complex of glnQ + glnP + glnH (relation type not given).
- L-Histidine is linked to the complex of hisP + hisQ + hisM + hisJ (relation type not given).
- Taurine is linked to the complex of tauB + tauC + tauA (relation type not given).
- Alkanesulfonate is linked to the complex of ssuB + ssuC + ssuA (relation type not given).
- L-Arginine is linked to the complex of artP + artQ + artM + artI + artJ (relation type not given).
- L-Glutamate/L-Aspartate is linked to the complex of gltL + gltJ + gltK + gltI (relation type not given).
- Spermidine/Putrescine is linked to the complex of potA + potB + potC + potD (relation type not given).
- Thiamine is linked to the complex of thiQ + thiP + tbpA (relation type not given).
- Molybdate is linked to the complex of modF + modC + modB + modA (relation type not given).
- L-Cystine is linked to the complex of yecC + yecS + fliY (relation type not given).
- L-Amino acid is linked to the complex of aapP + aapM + aapQ + aapJ (relation type not given).
- Lipoprotein is linked to the complex of lolD + lolC/lolE (relation type not given).
- Putrescine is linked to the complex of potI + potG + potF + potH (relation type not given).
- Lipopolysaccharide is linked to the complex of lptB + yjgQ + yjgP (relation type not given).
- Heme is linked to the complex of ccmA + ccmB + ccmC (relation type not given).
- Maltose/Maltodextrin is linked to the complex of malK + malG + malF + malE (relation type not given).
- Betaine/Choline/L-Proline is linked to the complex of proV + proW + proX (relation type not given).
- Betaine/Choline/L-Proline is linked to the complex of yehX/EFER_1445 [opuA] + yehW group (yehW, yehY, EFER_1446 [opuBD], EFER_1448 [opuBD]) + yehZ/EFER_1447 [opuC] (relation type not given).
- Galactose oligosaccharide/Cyclomaltodextrin/Maltodextrin is linked to malK (relation type not given).
- L-Valine/L-Leucine/L-Isoleucine is linked to the complex of livF + livG + livM + livH + livK/livJ (relation type not given).
- Mannitol/D-Sorbitol is linked to malK (relation type not given).
- D-Methionine is linked to the complex of metN + metI + metQ (relation type not given).
- Oligopeptide is linked to the complex of oppF + oppD + oppC + oppB + mppA/oppA (relation type not given).
- Dipeptide/Heme/5-Aminolevulinate is linked to the complex of dppF + dppD + dppC + dppB + dppA (relation type not given).
- alpha,alpha-Trehalose/Maltose is linked to malK (relation type not given).
- Glutathione is linked to the complex of yliA + yliD + yliC + yliB (relation type not given).
- Phospholipid is linked to the complex of yrbF + yrbE + yrbC + yrbD + yrbB (relation type not given).
- Vitamin B12 is linked to the complex of btuD + btuC + btuF (relation type not given).
- Coelichelin/Fe-enterobactin is linked to the complex of fepB + fepD + fepC + fepG (relation type not given).
- Fe(III)hydroxamate is linked to the complex of fhuD + fhuB + fhuC (relation type not given).
- Zinc cation is linked to the complex of znuC + znuB + znuA (relation type not given).
- L-Arabinose is linked to the complex of araG + araH + araF (relation type not given).
- Methyl beta-D-galactoside is linked to the complex of mglA + mglC + mglB (relation type not given).
- AI-2/D-Ribose/D-Xylose is linked to the complex of rbsA + rbsC + rbsB (relation type not given).
- D-Galactofuranose is linked to the complex of ytfQ + ytfR + ytfT/yjfF (relation type not given).
- D-Allose is linked to the complex of alsA + alsC + alsB (relation type not given).
- Erythritol is linked to the complex of EFER_0340 [eryE]/EFER_2520 [eryE] + EFER_0341 [eryF]/EFER_2521 [eryF] + EFER_0342 [eryG]/EFER_2518 [eryG] (relation type not given).
- AI-2 is linked to the complex of ego + lsrD + lsrC + lsrB (relation type not given).
- sn-Glycerol 3-phosphate is linked to the complex of ugpC + ugpE + ugpA + ugpB (relation type not given).

## Genes
- cysP (EFER_0748): thiosulfate transporter subunit; periplasmic-binding component of ABC superfamily [K02048]
- sbp (EFER_3856): sulfate transporter subunit; periplasmic-binding component of ABC superfamily [K23163]
- cysU (EFER_0749): sulfate/thiosulfate transporter subunit; membrane component of ABC superfamily [K02046]
- cysW (EFER_0750): sulfate/thiosulfate transporter subunit; membrane component of ABC superfamily [K02047]
- cysA (EFER_0751): sulfate/thiosulfate transporter subunit; ATP-binding component of ABC superfamily [K02045; EC 7.3.2.3]
- tauA (EFER_2654): taurine transporter subunit; periplasmic-binding component of ABC superfamily [K15551]
- tauC (EFER_2652): taurine transporter subunit; membrane component of ABC superfamily [K15552]
- tauB (EFER_2653): taurine transporter subunit; ATP-binding component of ABC superfamily [K10831; EC 7.6.2.7]
- ssuA (EFER_1080): alkanesulfonate transporter subunit; periplasmic-binding component of ABC superfamily [K15553]
- ssuC (EFER_1078): alkanesulfonate transporter subunit; membrane component of ABC superfamily [K15554]
- ssuB (EFER_1077): alkanesulfonate transporter subunit; ATP-binding component of ABC superfamily [K15555; EC 7.6.2.14]
- modA (EFER_2346): molybdate transporter subunit; periplasmic-binding component of ABC superfamily [K02020]
- modB (EFER_2345): molybdate transporter subunit; membrane component of ABC superfamily [K02018]
- modC (EFER_2344): molybdate transporter subunit; ATP-binding component of ABC superfamily [K02017; EC 7.3.2.5]
- modF (EFER_2349): fused molybdate transporter subunits of ABC superfamily: ATP-binding components [K05776]
- tbpA (EFER_0082): thiamin transporter subunit; periplasmic-binding component of ABC superfamily [K02064]
- thiP (EFER_0081): fused thiamin transporter subunits of ABC superfamily: membrane components [K02063]
- thiQ (EFER_0080): thiamin transporter subunit; ATP-binding component of ABC superfamily [K02062; EC 7.6.2.15]
- potD (EFER_1287): polyamine transporter subunit; periplasmic-binding component of ABC superfamily [K11069]
- potC (EFER_1288): polyamine transporter subunit; membrane component of ABC superfamily [K11070]
- potB (EFER_1289): polyamine transporter subunit; membrane component of ABC superfamily [K11071]
- potA (EFER_1290): polyamine transporter subunit; ATP-binding component of ABC superfamily [K11072; EC 7.6.2.11]
- potF (EFER_0997): putrescine transporter subunit: periplasmic-binding component of ABC superfamily [K11073]
- potI (EFER_1000): putrescine transporter subunit: membrane component of ABC superfamily [K11074]
- potH (EFER_0999): putrescine transporter subunit: membrane component of ABC superfamily [K11075]
- potG (EFER_0998): putrescine transporter subunit: ATP-binding component of ABC superfamily [K11076; EC 7.6.2.16]
- proX (EFER_0391): glycine betaine transporter subunit; periplasmic-binding component of ABC superfamily [K02002]
- proW (EFER_0392): glycine betaine transporter subunit; membrane component of ABC superfamily [K02001]
- proV (EFER_0393): glycine betaine transporter subunit; ATP-binding compoent of ABC superfamily [K02000; EC 7.6.2.9]
- yehZ (EFER_2218): putative transporter subunit: periplasmic-binding component of ABC superfamily [K05845]
- EFER_1447: putative ABC transporter periplasmic binding protein [K05845]
- yehW (EFER_2215): putative transporter subunit: permease component of ABC superfamily transporter [K05846]
- yehY (EFER_2217): putative transporter subunit: permease component of ABC superfamily [K05846]
- EFER_1446: putative ABC transporter membrane protein, membrane component [K05846]
- EFER_1448: putative ABC transporter membrane protein [K05846]
- EFER_1445: putative ABC transporter ATP/GTP-binding protein [K05847; EC 7.6.2.9]
- yehX (EFER_2216): putative transporter subunit: ATP-binding component of ABC superfamily transporter [K05847; EC 7.6.2.9]
- malE (EFER_4126): maltose transporter subunit; periplasmic-binding component of ABC superfamily [K10108]
- malF (EFER_4125): maltose transporter subunit; membrane component of ABC superfamily [K10109]
- malG (EFER_4124): maltose transporter subunit; membrane component of ABC superfamily [K10110]
- malK (EFER_4127): fused maltose transport subunit, ATP-binding component of ABC superfamily; regulatory protein [K10111; EC 7.5.2.-]
- yrbC (EFER_3169): toluene transporter subunit: membrane component of ABC superfamily [K07323]
- yrbD (EFER_3170): toluene transporter subunit: membrane component of ABC superfamily [K02067]
- yrbE (EFER_3171): toluene transporter subunit: membrane component of ABC superfamily [K02066]
- yrbB (EFER_3168): conserved hypothetical protein [K07122]
- yrbF (EFER_3172): toluene transporter subunit: ATP-binding component of ABC superfamily [K02065]
- rbsB (EFER_4050): D-ribose transporter subunit; periplasmic-binding compoent of ABC superfamily [K10439]
- rbsC (EFER_4049): D-ribose transporter subunit; membrane component of ABC superfamily [K10440]
- rbsA (EFER_4048): fused D-ribose transporter subunits of ABC superfamily: ATP-binding components [K10441; EC 7.5.2.7]
- rbsD (EFER_4047): putative cytoplasmic sugar-binding protein [K06726; EC 5.4.99.62]
- araF (EFER_1123): L-arabinose transporter subunit; periplasmic-binding component of ABC superfamily [K10537]
- araH (EFER_1125): fused L-arabinose transporter subunits of ABC superfamily: membrane components [K10538]
- araG (EFER_1124): fused L-arabinose transporter subunits of ABC superfamily: ATP-binding components [K10539; EC 7.5.2.12]
- ytfQ (EFER_4306): putative sugar transporter subunit: periplasmic-binding component of ABC superfamily [K23508]
- yjfF (EFER_4309): putative sugar transporter subunit: membrane component of ABC superfamily [K23509]
- ytfT (EFER_4308): putative sugar transporter subunit: membrane component of ABC superfamily [K23509]
- ytfR (EFER_4307): putative sugar transporter subunit: ATP-binding component of ABC superfamily [K10820; EC 7.5.2.9]
- mglB (EFER_2235): methyl-galactoside transporter subunit; periplasmic-binding component of ABC superfamily [K10540]
- mglC (EFER_2233): methyl-galactoside transporter subunit; membrane component of ABC superfamily [K10541]
- mglA (EFER_2234): fused methyl-galactoside transporter subunits of ABC superfamily: ATP-binding components [K10542; EC 7.5.2.11]
- alsB (EFER_4282): D-allose transporter subunit; periplasmic-binding component of ABC superfamily [K10549]
- alsC (EFER_4284): D-allose transporter subunit; membrane component of ABC superfamily [K10550]
- alsA (EFER_4283): fused D-allose transporter subunits of ABC superfamily: ATP-binding components [K10551; EC 7.5.2.8]
- EFER_0342: putative ABC transporter, periplasmic sugar-binding protein precursor [K17202]
- EFER_2518: putative ABC transporter sugar-binding protein [K17202]
- EFER_0341: putative sugar transporter subunit: membrane component of ABC superfamily [K17203]
- EFER_2521: putative transport system permease for a carbohydrate-related molecule [K17203]
- EFER_0340: putative sugar transporter subunit of ABC superfamily: ATP-binding component [K17204]
- EFER_2520: putative transport system ATP-binding protein for a carbohydrate-related molecule [K17204]
- ugpB (EFER_3425): glycerol-3-phosphate transporter subunit; periplasmic-binding component of ABC superfamily [K05813]
- ugpA (EFER_3424): glycerol-3-phosphate transporter subunit; membrane component of ABC superfamily [K05814]
- ugpE (EFER_3423): glycerol-3-phosphate transporter subunit; membrane component of ABC superfamily [K05815]
- ugpC (EFER_3422): glycerol-3-phosphate transporter subunit; ATP-binding component of ABC superfamily [K05816; EC 7.6.2.10]
- pstS (EFER_4026): phosphate transporter subunit; periplasmic-binding component of ABC superfamily [K02040]
- pstC (EFER_4025): phosphate transporter subunit; membrane component of ABC superfamily [K02037]
- pstA (EFER_4024): phosphate transporter subunit; membrane component of ABC superfamily [K02038]
- pstB (EFER_4023): phosphate transporter subunit; ATP-binding component of ABC superfamily [K02036; EC 7.3.2.1]
- argT (EFER_0853): lysine/arginine/ornithine transporter subunit; periplasmic-binding component of ABC superfamily [K10013]
- hisM (EFER_0856): histidine/lysine/arginine/ornithine transporter subunit; membrane component of ABC superfamily [K10015]
- hisQ (EFER_0855): histidine/lysine/arginine/ornithine transporter subunit; membrane component of ABC superfamily [K10016]
- hisP (EFER_0857): histidine/lysine/arginine/ornithine transporter subunit; ATP-binding component of ABC superfamily [K10017; EC 7.4.2.1]
- hisJ (EFER_0854): histidine/lysine/arginine/ornithine transporter subunit; periplasmic-binding component of ABC superfamily [K10014]
- glnH (EFER_0953): glutamine transporter subunit; periplasmic binding component of ABC superfamily [K10036]
- glnP (EFER_0952): glutamine transporter subunit; membrane component of ABC superfamily [K10037]
- glnQ (EFER_0951): glutamine transporter subunit; ATP-binding component of ABC superfamily [K10038; EC 7.4.2.1]
- artJ (EFER_4217): arginine-binding periplasmic protein 2 precursor [K09996]
- artJ (EFER_1003): arginine transporter subunit; periplasmic-binding component of ABC superfamily [K09996]
- artI (EFER_1006): arginine transporter subunit; periplasmic-binding component of ABC superfamily [K09997]
- artM (EFER_1004): arginine transporter subunit; membrane component of ABC superfamily [K09998]
- artQ (EFER_1005): arginine transporter subunit; membrane component of ABC superfamily [K09999]
- artP (EFER_1007): arginine transporter subunit; ATP-binding component of ABC superfamily [K10000; EC 7.4.2.1]
- gltI (EFER_2448): glutamate and aspartate transporter subunit; periplasmic-binding component of ABC superfamily [K10001]
- gltK (EFER_2450): glutamate and aspartate transporter subunit; membrane component of ABC superfamily [K10002]
- gltJ (EFER_2449): glutamate and aspartate transporter subunit; membrane component of ABC superfamily [K10003]
- gltL (EFER_2451): glutamate and aspartate transporter subunit; ATP-binding component of ABC superfamily [K10004; EC 7.4.2.1]
- aapJ (EFER_3247): amino-acid transporter subunit; periplasmic-binding component of ABC superfamily [K09969]
- aapQ (EFER_3248): amino-acid transporter subunit; membrane component of ABC superfamily [K09970]
- aapM (EFER_3249): amino-acid transporter subunit; membrane component of ABC superfamily [K09971]
- aapP (EFER_3250): amino-acid transporter subunit; ATP-binding component of ABC superfamily [K09972; EC 7.4.2.1]
- fliY (EFER_1174): cystine transporter subunit; periplasmic-binding component of ABC superfamily [K02424]
- yecS (EFER_1176): putative transporter subunit: permease component of ABC superfamily transporter [K10009]
- yecC (EFER_1177): putative transporter subunit: ATP-binding component of ABC superfamily transporter [K10010; EC 7.4.2.1]
- livK (EFER_3431): leucine transporter subunit; periplasmic-binding component of ABC superfamily [K01999]
- livJ (EFER_3433): leucine/isoleucine/valine transporter subunit; periplasmic-binding component of ABC superfamily [K01999]
- livH (EFER_3430): leucine/isoleucine/valine transporter subunit; membrane component of ABC superfamily [K01997]
- livM (EFER_3429): leucine/isoleucine/valine transporter subunit; membrane component of ABC superfamily [K01998]
- livG (EFER_3428): leucine/isoleucine/valine transporter subunit; ATP-binding component of ABC superfamily [K01995]
- livF (EFER_3427): leucine/isoleucine/valine transporter subunit; ATP-binding component of ABC superfamily [K01996]
- metQ (EFER_0221): DL-methionine transporter subunit; periplasmic-binding component of ABC superfamily [K02073]
- metI (EFER_0222): DL-methionine transporter subunit; membrane component protein of ABC superfamily [K02072]
- metN (EFER_0223): DL-methionine transporter subunit; ATP-binding component of ABC superfamily [K02071]
- oppA (EFER_1712): oligopeptide transporter subunit; periplasmic-binding component of ABC superfamily [K15580]
- mppA (EFER_1647): murein tripeptide (L-ala-gamma-D-glutamyl-meso-DAP) transporter subunit; periplasmic-binding component of ABC superfamily [K15580]
- oppB (EFER_1711): oligopeptide transporter subunit; membrane component of ABC superfamily [K15581]
- oppC (EFER_1710): oligopeptide transporter subunit; membrane component of ABC superfamily [K15582]
- oppD (EFER_1709): oligopeptide transporter subunit; ATP-binding component of ABC superfamily [K15583]
- oppF (EFER_1708): oligopeptide transporter subunit; ATP-binding component of ABC superfamily [K10823]
- dppA (EFER_3541): dipeptide transporter; periplasmic-binding component of ABC superfamily [K12368]
- dppB (EFER_3540): dipeptide transporter; membrane component of ABC superfamily [K12369]
- dppC (EFER_3539): dipeptide transporter; membrane component of ABC superfamily [K12370]
- dppD (EFER_3538): dipeptide transporter; ATP-binding component of ABC superfamily [K12371]
- dppF (EFER_3537): dipeptide transporter; ATP-binding component of ABC superfamily [K12372]
- sapA (EFER_1660): antimicrobial peptide transporter subunit; periplasmic-binding component of ABC superfamily transporter [K19226]
- sapB (EFER_1661): antimicrobial peptide transporter subunit; permease component of ABC superfamily transporter [K19227]
- sapC (EFER_1662): antimicrobial peptide transporter subunit; permease component of ABC superfamily transporter [K19228]
- sapD (EFER_1663): antimicrobial peptide transporter subunit; ATP-binding component of ABC superfamily transporter [K19229]
- sapF (EFER_1664): antimicrobial peptide transporter subunit; ATP-binding component of ABC superfamily transporter [K19230]
- yliB (EFER_0971): putative peptide transporter subunit: periplasmic-binding component of ABC superfamily [K13889]
- yliC (EFER_0972): putative peptide transporter permease subunit: membrane component of ABC superfamily [K13890]
- yliD (EFER_0973): putative peptide transporter permease subunit: membrane component of ABC superfamily [K13891]
- yliA (EFER_0970): putative peptide transport fused subunits of ABC superfamily: ATP-binding components [K13892]
- yejA (EFER_2267): putative oligopeptide transporter subunit; periplasmic-binding component of ABC superfamily transporter [K13893]
- yejB (EFER_2268): putative oligopeptide transporter subunit; permease component of ABC superfamily [K13894]
- yejE (EFER_2269): putative oligopeptide transporter subunit; permease component of ABC superfamily transporter [K13895]
- yejF (EFER_2270): putative fused oligopeptide transporter subunits of ABC superfamily: ATP-binding components [K13896]
- fepB (EFER_2502): iron-enterobactin transporter subunit; periplasmic-binding component of ABC superfamily [K23185]
- fepD (EFER_2504): iron-enterobactin transporter subunit; membrane component of ABC superfamily [K23186]
- fepG (EFER_2505): iron-enterobactin transporter subunit; membrane component of ABC superfamily [K23187]
- fepC (EFER_2506): iron-enterobactin transporter subunit; ATP-binding component of ABC superfamily [K23188; EC 7.2.2.17, 7.2.2.-]
- fhuD (EFER_0175): iron-hydroxamate transporter subunit; periplasmic-binding component of ABC superfamily [K23227]
- fhuB (EFER_0176): fused iron-hydroxamate transporter subunits of ABC superfamily: membrane components [K23228]
- fhuC (EFER_0174): iron-hydroxamate transporter subunit; ATP-binding component of ABC superfamily [K10829; EC 7.2.2.16]
- btuF (EFER_0181): vitamin B12 transporter subunit: periplasmic-binding component of ABC superfamily [K06858]
- btuC (EFER_1354): vitamin B12 transporter subunit: membrane component of ABC superfamily [K06073]
- btuD (EFER_1355): Vitamin B12 ABC transporter [K06074; EC 7.6.2.8]
- znuA (EFER_1215): zinc transporter subunit: periplasmic-binding component of ABC superfamily [K09815]
- znuB (EFER_1213): zinc transporter subunit: membrane component of ABC superfamily [K09816]
- znuC (EFER_1214): zinc transporter subunit: ATP-binding component of ABC superfamily [K09817; EC 7.2.2.20]
- lsrB (EFER_1561): AI2 transporter; periplasmic-binding component of ABC superfamily [K10555]
- lsrC (EFER_1563): AI2 transporter; membrane component of ABC superfamily [K10556]
- lsrD (EFER_1562): AI2 transporter; membrane component of ABC superfamily [K10557]
- ego (EFER_1564): fused AI2 transporter subunits of ABC superfamily: ATP-binding components [K10558]
- lolC (EFER_1280): outer membrane-specific lipoprotein transporter subunit; membrane component of ABC superfamily [K09808]
- lolE (EFER_1282): outer membrane-specific lipoprotein transporter subunit; membrane component of ABC superfamily [K09808]
- lolD (EFER_1281): outer membrane-specific lipoprotein transporter subunit; ATP-binding component of ABC superfamily [K09810; EC 7.6.2.-]
- ccmD (EFER_2288): cytochrome c biogenesis protein [K02196]
- ccmC (EFER_2289): heme exporter subunit; membrane component of ABC superfamily [K02195]
- ccmB (EFER_2290): heme exporter subunit; membrane component of ABC superfamily [K02194]
- ccmA (EFER_2291): heme exporter subunit; ATP-binding component of ABC superfamily [K02193; EC 7.6.2.5]
- yjgP (EFER_4343): conserved hypothetical protein; putative inner membrane protein [K07091]
- yjgQ (EFER_4344): conserved hypothetical protein; putative inner membrane protein [K11720]
- lptB (EFER_3178): putative lipopolysaccharide transport protein B: ATP-binding component of ABC superfamily [K06861; EC 7.5.2.5]
- ftsX (EFER_3435): transporter subunit: membrane component of ABC superfamily [K09811]
- ftsE (EFER_3436): transporter subunit: ATP-binding component of ABC superfamily [K09812]
- msbA (EFER_1058): fused lipid transporter subunits of ABC superfamily: membrane component; ATP-binding component [K11085; EC 7.5.2.6]
- mdlA (EFER_2569): putative fused ATPase and permease component of metabolite transporter [K18889]
- mdlB (EFER_2568): putative fused ATPase and permease component of metabolite ABC transporter [K18890]
- siiBA (EFER_0543): type I secretion membrane protein, ATP binding protein, protein export [K12541]
- siiBB (EFER_3483): type I secretion membrane protein, ATP-binding protein, protein export [K12541]
- cydC (EFER_1034): fused cysteine transporter subunits of ABC superfamily: membrane component; ATP-binding component [K16012]
- cydD (EFER_1035): fused cysteine transporter subunits of ABC superfamily: membrane component; ATP-binding component [K16013]
- macB (EFER_1027): fused macrolide transporter subunits of ABC superfamily: ATP-binding component; membrane component [K05685; EC 7.6.2.-]
- yojI (EFER_0949): fused multidrug transport subunits of ABC superfamily transporter: permease component/ATP-binding component [K06159]
- yddA (EFER_1572): putative multidrug transporter fused subunits of ABC superfamily transporter: permease component; ATP-binding component [K02471]

The pathway described above: ABC transporters - Escherichia fergusonii
KEGG pathway efe02010
Class: Environmental Information Processing > Membrane transport
